AGORA2 Parabacteroides sp D13: Drug metabolism
Organism: Parabacteroides sp D13
178 reactions and 6 genes.
Reactions are grouped by the subsystem they have in other AGORA2 strains.

- 1-hydroxy S-ibuprofen-glucuronide + H2O -> 1-hydroxy S-ibuprofen + D-glucuronate + H+ in the periplasm. 1-hydroxy S-ibuprofen beta-glucuronidase  extracellular, periplasmatic, no gene assigned.
- 1-OH-midazolam-glucuronide + H2O -> 1-OH-midazolam + D-glucuronate in the periplasm. 1-OH-midazolam-glucuronide beta-glucuronidase  extracellular, periplasmatic, no gene assigned.
- 2-hydroxy-atorvastatin-acyl-glucuronide + H2O -> 2-hydroxy-atorvastatin-acid / ortho-hydroxy-atorvastatin acid + D-glucuronate + H+ in the periplasm. 2-hydroxy-atorvastatin-acyl-glucuronide beta-glucuronidase  extracellular, periplasmatic, no gene assigned.
- 2-hydroxy-atorvastatin-lactone-glucuronide + H2O -> 2-hydroxy-atorvastatin-lactone / ortho-hydroxy-atorvastatin lactone + D-glucuronate in the periplasm. 2-hydroxy-atorvastatin-lactone-glucuronide beta-glucuronidase  extracellular, periplasmatic, no gene assigned.
- 2-hydroxy S-ibuprofen-glucuronide + H2O -> 2-hydroxy-S-ibuprofen + D-glucuronate + H+ in the periplasm. 2-hydroxy-S-ibuprofen beta-glucuronidase  extracellular, periplasmatic, no gene assigned.
- 2-Hydroxy Carbamazepine Glucuronide + H2O -> 2-Hydroxycarbamazepine + D-glucuronate in the periplasm. 2-Hydroxy Carbamazepine Glucuronide beta-glucuronidase  extracellular, periplasmatic, no gene assigned.
- 2-Hydroxymetronidazole Glucuronide + H2O -> 2-Hydroxymetronidazole + D-glucuronate in the periplasm. 2-Hydroxymetronidazole Glucuronide beta-glucuronidase  extracellular, periplasmatic, no gene assigned.
- 3-hydroxy S-ibuprofen-glucuronide + H2O -> 3-hydroxy S-ibuprofen + D-glucuronate + H+ in the periplasm. 3-hydroxy S-ibuprofen beta-glucuronidase  extracellular, periplasmatic, no gene assigned.
- 3-Hydroxy Carbamazepine Glucuronide + H2O -> 3-Hydroxycarbamazepine + D-glucuronate in the periplasm. 3-Hydroxy Carbamazepine Glucuronide beta-glucuronidase  extracellular, periplasmatic, no gene assigned.
- 3-Hydroxydesloratadine Glucuronide + H2O -> 3-Hydroxydesloratadine + D-glucuronate in the periplasm. 3-Hydroxydesloratadine Glucuronide beta-glucuronidase  extracellular, periplasmatic, no gene assigned.
- 3-Hydroxy N-Desethylamiodarone Glucuronide (3-Hydroxy_MDEA_Glc) (M15) + H2O -> 3-Hydroxy N-Desethylamiodarone (3-Hydroxy_MDEA) (M8) + D-glucuronate in the periplasm. 3-Hydroxy N-Desethylamiodarone Glucuronide (3-Hydroxy_MDEA_Glc) (M15) beta-glucuronidase  extracellular, periplasmatic, no gene assigned.
- 3-Hydroxymorphinan O-Glucuronide + H2O -> 3-Hydroxymorphinan + D-glucuronate in the periplasm. 3-Hydroxymorphinan O-Glucuronide beta-glucuronidase  extracellular, periplasmatic, no gene assigned.
- 4-Dehydroxytempol 1-O-Glucuronide + H2O -> 4-Dehydroxytempol + D-glucuronate + H+ in the periplasm. 4-Dehydroxytempol 1-O-Glucuronide beta-glucuronidase  extracellular, periplasmatic, no gene assigned.
- 4-OH-midazolam-glucuronide + H2O -> 4-OH-midazolam + D-glucuronate in the periplasm. 4-OH-midazolam-glucuronide beta-glucuronidase  extracellular, periplasmatic, no gene assigned.
- 4-Hydroxydiclofenac Glucuronide + H2O -> 4-Hydroxydiclofenac + D-glucuronate + H+ in the periplasm. 4-Hydroxydiclofenac Glucuronide beta-glucuronidase  extracellular, periplasmatic, no gene assigned.
- 4-Hydroxybenzyl Ketoprofen Glucuronide + H2O -> 4-Hydroxybenzyl Ketoprofen + D-glucuronate + H+ in the periplasm. 4-Hydroxybenzyl Ketoprofen Glucuronide beta-glucuronidase  extracellular, periplasmatic, no gene assigned.
- 4-Hydroxy Levamisole Glucuronide + H2O -> 4-Hydroxy Levamisole (M1) + D-glucuronate in the periplasm. 4-Hydroxy Levamisole Glucuronide beta-glucuronidase  extracellular, periplasmatic, no gene assigned.
- 4-Hydroxymethamphetamine Glucuronide + H2O -> 4-Hydroxymethamphetamine + D-glucuronate + H+ in the periplasm. 4-Hydroxymethamphetamine Glucuronide beta-glucuronidase  extracellular, periplasmatic, no gene assigned.
- 4-Hydroxypropranolol Glucuronide + H2O -> 4-Hydroxypropanolol + D-glucuronate in the periplasm. 4-Hydroxypropranolol Glucuronide beta-glucuronidase  extracellular, periplasmatic, no gene assigned.
- 4-Hydroxy Triazolam Glucuronide + H2O -> 4-Hydroxytriazolam + D-glucuronate in the periplasm. 4-Hydroxy Triazolam Glucuronide beta-glucuronidase  extracellular, periplasmatic, no gene assigned.
- 4-Hydroxyvoriconazole Glucuronide + H2O -> 4-Hydroxyvoriconazole + D-glucuronate + H+ in the periplasm. 4-Hydroxyvoriconazole Glucuronide beta-glucuronidase  extracellular, periplasmatic, no gene assigned.
- 5,6-Dihydro-5-fluorouracil + NADP+ <-> 5-Fluorouracil + H+ + NADPH in the cytoplasm. Dihydrouracil Dehydrogenase (NADP) (5,6-dihydro-fluorouracil), encoded by 563193.3.1905_36.peg.
- 5-hydroxy-fluvastatin-glucuronide + H2O -> 5-hydroxy-fluvastatin + D-glucuronate in the periplasm. 5-hydroxy-fluvastatin-glucuronide beta-glucuronidase  extracellular, periplasmatic, no gene assigned.
- 5-Hydroxy-Sulfapyridine-O-Glucuronide + H2O -> 5-Hydroxy-Sulfapyridine + D-glucuronate + H+ in the periplasm. 5-Hydroxy-Sulfapyridine-O-Glucuronide beta-glucuronidase  extracellular, periplasmatic, no gene assigned.
- 6-beta-OH-gliclazide-glucuronide + H2O -> 6-beta-OH-gliclazide + D-glucuronate in the periplasm. 6-beta-OH-gliclazide-glucuronide beta-glucuronidase  extracellular, periplasmatic, no gene assigned.
- 6-hydroxy-fluvastatin-glucuronide + H2O -> 6-hydroxy-fluvastatin + D-glucuronate in the periplasm. 6-hydroxy-fluvastatin-glucuronide beta-glucuronidase  extracellular, periplasmatic, no gene assigned.
- 7-beta-OH-gliclazide-glucuronide + H2O -> 7-beta-OH-gliclazide + D-glucuronate in the periplasm. 7-beta-OH-gliclazide beta-glucuronidase  extracellular, periplasmatic, no gene assigned.
- 7-hydroxy-Efavirenz Glucuronide + H2O -> 7-hydroxy-Efavirenz + D-glucuronate + H+ in the periplasm. 7-hydroxy-Efavirenz Glucuronide beta-glucuronidase  extracellular, periplasmatic, no gene assigned.
- 8,14-Dihydroxyefavirenz Glucuronide + H2O -> 8,14-Dihydroxyefavirenz + D-glucuronate + H+ in the periplasm. 8 14-Dihydroxyefavirenz Glucuronide beta-glucuronidase  extracellular, periplasmatic, no gene assigned.
- 8-hydroxy-Efavirenz Glucuronide + H2O -> 8-hydroxy-Efavirenz + D-glucuronate + H+ in the periplasm. 8-hydroxy-Efavirenz Glucuronide beta-glucuronidase  extracellular, periplasmatic, no gene assigned.
- Acetaminophen glucuronide + H2O -> acetaminophen/ paracetamol + D-glucuronate in the periplasm. Acetaminophen glucuronide beta-glucuronidase  extracellular, periplasmatic, no gene assigned.
- Acetaminophen Glucuronide + H2O -> acetaminophen/ paracetamol + D-glucuronate in the periplasm. Acetaminophen Glucuronide beta-glucuronidase  extracellular, periplasmatic, no gene assigned.
- Acetyl 4-Aminobenzoylglycine Glucuronide + H2O -> Acetyl 4-Aminobenzoylglycine + D-glucuronate in the periplasm. Acetyl 4-Aminobenzoylglycine Glucuronide beta-glucuronidase  extracellular, periplasmatic, no gene assigned.
- O2 [periplasm] + R788 (Fostamatinib) [periplasm] -> CO2 [periplasm] + H+ [cytoplasm] + phosphate [cytoplasm] + R406 [periplasm]. Glycerone Phosphate Phosphohydrolase (Fostamatinib), periplasmatic, no gene assigned.
- 4-Hydroxyalprazolam Glucuronide + H2O -> 4-Hydroxyalprazolam + D-glucuronate in the periplasm. 4-Hydroxyalprazolam Glucuronide beta-glucuronidase  extracellular, periplasmatic, no gene assigned.
- Alpha-Hydroxyalprazolam Glucuronide + H2O -> Alpha-Hydroxyalprazolam + D-glucuronate in the periplasm. Alpha-Hydroxyalprazolam Glucuronide beta-glucuronidase  extracellular, periplasmatic, no gene assigned.
- Desmethylalfentanil Glucuronide (AM14 Glucuronide) + H2O -> Desmethylalfentanil (AM14) + D-glucuronate + H+ in the periplasm. Desmethylalfentanil Glucuronide (AM14 Glucuronide) beta-glucuronidase  extracellular, periplasmatic, no gene assigned.
- AM1c-glucuronide (cyclosporine) + H2O -> AM1c (cyclosporine) + D-glucuronate in the periplasm. AM1c-glucuronide (cyclosporine) beta-glucuronidase  extracellular, periplasmatic, no gene assigned.
- N-(4-Hydroxyphenyl)Propanamide Glucuronide (AM5 Glucuronide) + H2O -> N-(4-Hydroxyphenyl)Propanamide (AM5) + D-glucuronate + H+ in the periplasm. N-(4-Hydroxyphenyl)Propanamide Glucuronide (AM5 Glucuronide) beta-glucuronidase  extracellular, periplasmatic, no gene assigned.
- Desmethylnoralfentanil Glucuronide (AM6 Glucuronide) + H2O -> Desmethylnoralfentanil (AM6) + D-glucuronate + H+ in the periplasm. Desmethylnoralfentanil Glucuronide (AM6 Glucuronide) beta-glucuronidase  extracellular, periplasmatic, no gene assigned.
- Carboxylamiodarone Glucuronide (M19) + H2O -> Carboxylamiodarone (M12) + D-glucuronate + H+ in the periplasm. Carboxylamiodarone Glucuronide (M19) beta-glucuronidase  extracellular, periplasmatic, no gene assigned.
- Amiodarone Glucuronide (M16) + H2O -> Amiodarone + D-glucuronate + H+ in the periplasm. Amiodarone Glucuronide (M16) beta-glucuronidase  extracellular, periplasmatic, no gene assigned.
- Amantadine M6 Glucuronide + H2O -> Oxidation Product Of M3 M6 + D-glucuronate in the periplasm. Amantadine M6 Glucuronide beta-glucuronidase  extracellular, periplasmatic, no gene assigned.
- 4-Aminobenzoylglycine Glucuronide + H2O -> 4-Aminobenzoylglycine + D-glucuronate in the periplasm. 4-Aminobenzoylglycine Glucuronide beta-glucuronidase  extracellular, periplasmatic, no gene assigned.
- atorvastatin-acyl-glucuronide / G2 -> atorvastatin-lactone + D-glucuronate in the periplasm. atorvastatin-acyl-glucuronide / G2 beta-glucuronidase  extracellular, periplasmatic, no gene assigned.
- atorvastatin-ether-glucuronide -G1 + 2 H2O -> atorvastatin-acid + 2 D-glucuronate in the periplasm. atorvastatin-ether-glucuronide -G1 beta-glucuronidase  extracellular, periplasmatic, no gene assigned.
- atorvastatin-lactone-ether-glucuronide / G3 + H2O -> atorvastatin-lactone + D-glucuronate in the periplasm. atorvastatin-lactone-ether-glucuronide / G3 beta-glucuronidase  extracellular, periplasmatic, no gene assigned.
- Bis-(P-Hydroxy-Phenyl)-Pyridyl-2-Methane Glucuronide + H2O -> (Bis-(P-Hydroxyphenyl)-Pyridyl-2-Methane + D-glucuronate + H+ in the periplasm. Bis-(P-Hydroxy-Phenyl)-Pyridyl-2-Methane Glucuronide beta-glucuronidase  extracellular, periplasmatic, no gene assigned.
- BILR M10 + H2O -> BILR 355 + D-glucuronate + H+ in the periplasm. BILR M10 beta-glucuronidase  extracellular, periplasmatic, no gene assigned.
- BILR M12 + H2O -> BILR M7 + D-glucuronate + H+ in the periplasm. BILR M12 beta-glucuronidase  extracellular, periplasmatic, no gene assigned.
- BILR M15 + H2O -> BILR M14 + D-glucuronate + H+ in the periplasm. BILR M15 beta-glucuronidase  extracellular, periplasmatic, no gene assigned.
- BILR M16 + H2O -> BILR 355 + D-glucuronate + H+ in the periplasm. BILR M16 beta-glucuronidase  extracellular, periplasmatic, no gene assigned.
- Bosentan Glucuronide + H2O -> Bosentan + D-glucuronate + H+ in the periplasm. Bosentan Glucuronide beta-glucuronidase  extracellular, periplasmatic, no gene assigned.
- Benzoic Acid Glucuronide + H2O -> benzoate + D-glucuronate + H+ in the periplasm. Benzoic acid glucuronide beta-glucuronidase  extracellular, periplasmatic, no gene assigned.
- Chloramphenicol + H+ + NADPH <-> H2O + NADP+ + Nitrosochloramphenicol in the cytoplasm. Chloramphenicol Microbiota nitroreduction, encoded by 563193.3.2723.peg or 563193.3.4335.peg or 563193.3.513.peg.
- S-carboxy ibuprofen glucuronide + H2O -> S-carboxy ibuprofen + D-glucuronate + H+ in the periplasm. S-carboxy ibuprofen beta-glucuronidase  extracellular, periplasmatic, no gene assigned.
- Carbamazepine Glucuronide + H2O -> Carbamazepine + D-glucuronate in the periplasm. Carbamazepine Glucuronide beta-glucuronidase  extracellular, periplasmatic, no gene assigned.
- CD6168 Glucuronide + H2O -> CD6168 + D-glucuronate + 2 H+ in the periplasm. CD6168 Glucuronide beta-glucuronidase  extracellular, periplasmatic, no gene assigned.
- Chloramphenicol 3-Glucuronide + H2O -> Chloramphenicol + D-glucuronate in the periplasm. Chloramphenicol 3-Glucuronide beta-glucuronidase  extracellular, periplasmatic, no gene assigned.
- Carboxycelecoxib Glucuronide + H2O -> Carboxycelecoxib + D-glucuronate + H+ in the periplasm. Carboxycelecoxib Glucuronide beta-glucuronidase  extracellular, periplasmatic, no gene assigned.
- Celecoxib Glucuronide + H2O -> Celecoxib + D-glucuronate in the periplasm. Celecoxib Glucuronide beta-glucuronidase  extracellular, periplasmatic, no gene assigned.
- Clopidogrel Acyl-Beta-D-Glucuronide + H2O -> Clopidogrel Carboxylic Acid + D-glucuronate in the periplasm. Clopidogrel Acyl-Beta-D-Glucuronide beta-glucuronidase  extracellular, periplasmatic, no gene assigned.
- cerivastatin-M1-glucuronide + H2O -> cerivastatin-M1 + D-glucuronate in the periplasm. cerivastatin-M1-glucuronide beta-glucuronidase  extracellular, periplasmatic, no gene assigned.
- cerivastatin-M23-glucuronide + H2O -> cerivastatin-M23 + D-glucuronate in the periplasm. cerivastatin-M23-glucuronide beta-glucuronidase  extracellular, periplasmatic, no gene assigned.
- Clonazepam + 3 H+ + 3 NADPH <-> 7-Aminoclonazepam + 2 H2O + 3 NADP+ in the cytoplasm. Clonazepam Microbiota nitroreduction, encoded by 563193.3.2723.peg or 563193.3.4335.peg or 563193.3.513.peg.
- Deaminated Amiodarone Glucuronide (M14) + H2O -> Deaminated Amiodarone (M5) + D-glucuronate in the periplasm. Deaminated Amiodarone Glucuronide (M14) beta-glucuronidase  extracellular, periplasmatic, no gene assigned.
- Diclofenac Acyl Glucuronide + H2O -> Diclofenac + D-glucuronate + H+ in the periplasm. Diclofenac Acyl Glucuronide beta-glucuronidase  extracellular, periplasmatic, no gene assigned.
- Di-N-Desethylamiodarone Glucuronide Conjugate (DDEA_Glc) + H2O -> Di-N-Desethylamiodarone (DDEA) + D-glucuronate in the periplasm. Di-N-Desethylamiodarone Glucuronide Conjugate (DDEA_Glc) beta-glucuronidase  extracellular, periplasmatic, no gene assigned.
- Desmethylastemozole Glucuronide + H2O -> Desmethylastemizole + D-glucuronate in the periplasm. Desmethylastemozole Glucuronide beta-glucuronidase  extracellular, periplasmatic, no gene assigned.
- Gemcitabine + H2O + H+ -> 2,2-Difluorodeoxyuridine + Ammonium in the cytoplasm. Cytidine Deaminase (Gemcitabine), encoded by 563193.3.3066.peg.
- Digoxin 16-Glucuronide + H2O -> Digoxin + D-glucuronate + H+ in the periplasm. Digoxin 16-Glucuronide beta-glucuronidase  extracellular, periplasmatic, no gene assigned.
- Deleobuvir Glucuronide + H2O -> Deleobuvir + D-glucuronate + 2 H+ in the periplasm. Deleobuvir Glucuronide beta-glucuronidase  extracellular, periplasmatic, no gene assigned.
- Donepezil Metabolite M11 + H2O -> 6-O-Desmethyldonepezil + D-glucuronate in the periplasm. Donepezil Metabolite M11 beta-glucuronidase  extracellular, periplasmatic, no gene assigned.
- Donepezil Metabolite M12 + H2O -> 5-O-Desmethyl Donepezil + D-glucuronate in the periplasm. Donepezil Metabolite M12 beta-glucuronidase  extracellular, periplasmatic, no gene assigned.
- Donepezil Metabolite M13 + H2O -> Donepezil Metabolite M9 + D-glucuronate in the periplasm. Donepezil Metabolite M13 beta-glucuronidase  extracellular, periplasmatic, no gene assigned.
- Donepezil Metabolite M14 + H2O -> Donepezil Metabolite M9 + D-glucuronate in the periplasm. Donepezil Metabolite M14 beta-glucuronidase  extracellular, periplasmatic, no gene assigned.
- Etravarine Dihydroxylated Glucuronide + H2O -> Etravarine Dihydroxylated (M4, M5, M6) + D-glucuronate + H+ in the periplasm. Etravarine Dihydroxylated Glucuronide beta-glucuronidase  extracellular, periplasmatic, no gene assigned.
- Dihydroxyvoriconazole Glucuronide + H2O -> Dihydroxyvoriconazole + D-glucuronate + H+ in the periplasm. Dihydroxyvoriconazole Glucuronide beta-glucuronidase  extracellular, periplasmatic, no gene assigned.
- Dextrorphan O-Glucuronide + H2O -> Dextrorphan + D-glucuronate + H+ in the periplasm. Dextrorphan O-Glucuronide beta-glucuronidase  extracellular, periplasmatic, no gene assigned.
- Efavirenz Glucuronide + H2O -> Efavirenz + D-glucuronate + H+ in the periplasm. Efavirenz Glucuronide beta-glucuronidase  extracellular, periplasmatic, no gene assigned.
- Eltrombopag Glucuronide (M2) + H2O -> Eltrombopag + D-glucuronate + H+ in the periplasm. Eltrombopag Glucuronide (M2) beta-glucuronidase  extracellular, periplasmatic, no gene assigned.
- Eltrombopag M4 (Glucuronide Conjugate) + H2O -> D-glucuronate + H+ + Sb_Y (Intermediate Of M4) in the periplasm. Eltrombopag M4 (Glucuronide Conjugate) beta-glucuronidase  extracellular, periplasmatic, no gene assigned.
- 17beta-estradiol 3-glucosiduronic acid + H2O -> Estradiol c + D-glucuronate + H+ in the periplasm. Estradiol-17-glucuronide beta-glucuronidase  extracellular, periplasmatic, no gene assigned.
- 16-Glucuronide-estriol + H2O -> Estriol c + D-glucuronate + H+ in the periplasm. Estriol-16-glucuronide beta-glucuronidase  extracellular, periplasmatic, no gene assigned.
- estrone 3-glucosiduronic acid + H2O -> Estrone cytosol + D-glucuronate + H+ in the periplasm. Estrone-3-glucuronide beta-glucuronidase  extracellular, periplasmatic, no gene assigned.
- Ezetimibe Glucuronide + H2O -> Ezetimibe + D-glucuronate in the periplasm. Ezetimibe Glucuronide beta-glucuronidase  extracellular, periplasmatic, no gene assigned.
- fluvstatin-glucuronide + H2O -> fluvastatin + D-glucuronate in the periplasm. fluvstatin-glucuronide beta-glucuronidase  extracellular, periplasmatic, no gene assigned.
- des-isopropyl-dihydro-fluvastatin-tetranor-glucuronide + H2O -> des-isopropyl-dihydro-fluvastatin-tetranor + D-glucuronate in the periplasm. des-isopropyl-dihydro-fluvastatin-tetranor-glucuronide beta-glucuronidase  extracellular, periplasmatic, no gene assigned.
- H2O + Lactulose -> D-Fructose + D-Galactose in the periplasm. B-Galactosidase (Lactulose), Extracellular, periplasmatic, no gene assigned.
- glycocholate + H2O -> Cholate + Glycine + H+ in the periplasm. Glycocholate hydrolysis by bile salt hydrolase (EC 3.5.1.24), periplasmatic, no gene assigned.
- Galantamine Glucuronide + H2O -> D-glucuronate + Galantamine in the periplasm. Galantamine Glucuronide beta-glucuronidase  extracellular, periplasmatic, no gene assigned.
- Gemfibrozil 1-O-Beta-Glucuronide + H2O -> D-glucuronate + Gemfibrozil + H+ in the periplasm. Gemfibrozil 1-O-Beta-Glucuronide beta-glucuronidase  extracellular, periplasmatic, no gene assigned.
- M3 Glucuronide + H2O -> D-glucuronate + Gemfibrozil M3 (Benzoic Acid Metabolite) + H+ in the periplasm. M3 Glucuronide beta-glucuronidase  extracellular, periplasmatic, no gene assigned.
- M2 Glucuronide + H2O -> D-glucuronate + Gemfibrozil M2 (Benzyl Alcohol Metabolite) + H+ in the periplasm. M2 Glucuronide beta-glucuronidase  extracellular, periplasmatic, no gene assigned.
- M1 Glucuronide + H2O -> D-glucuronate + Gemfibrozil M1 (4-Ring Hydroxylated Metabolite) + H+ in the periplasm. M1 Glucuronide beta-glucuronidase  extracellular, periplasmatic, no gene assigned.
- glucuronide-thiomethyl-acetaminophen conjugate + H2O -> D-glucuronate + thiomethyl-conjugate-acetaminophen in the periplasm. glucuronide-thiomethyl-acetaminophen conjugate beta-glucuronidase  extracellular, periplasmatic, no gene assigned.
- ATP [cytoplasm] + H2O [cytoplasm] + potassium [periplasm] -> ADP [cytoplasm] + H+ [periplasm] + potassium [cytoplasm] + phosphate [cytoplasm]. H+/K+ Gastric/Non-Gastric P-ATPase And ABC ATPase, periplasmatic (EC 3.6.3.10, 3.6.3.12), no gene assigned.
- H2O + Hesperetin 3,7-Diglucuronide -> D-glucuronate + Hesperetin 3-O-Glucuronide (Aglycone Of Hesperidin) in the periplasm. Hesperetin 3 7-Diglucuronide beta-glucuronidase  extracellular, periplasmatic, no gene assigned.
- H2O + Hesperetin 3-O-Glucuronide (Aglycone Of Hesperidin) -> D-glucuronate + Hesperetin in the periplasm. Hesperetin 3-O-Glucuronide (Aglycone Of Hesperidin) beta-glucuronidase  extracellular, periplasmatic, no gene assigned.
- H2O + Hesperetin 3,7-Diglucuronide -> D-glucuronate + Hesperetin 7-O-Glucuronide (Aglycone Of Hesperidin) in the periplasm. Hesperetin 3 7-Diglucuronide beta-glucuronidase  extracellular, periplasmatic, no gene assigned.
- H2O + Hesperetin 7-O-Glucuronide (Aglycone Of Hesperidin) -> D-glucuronate + Hesperetin in the periplasm. Hesperetin 7-O-Glucuronide (Aglycone Of Hesperidin) beta-glucuronidase  extracellular, periplasmatic, no gene assigned.
- H2O + Hesperetin 3-O-Glucuronide 7-Sulfate -> D-glucuronate + H+ + Hesperetin 7-O-Sulfate in the periplasm. Hesperetin 3-O-Glucuronide 7-Sulfate beta-glucuronidase  extracellular, periplasmatic, no gene assigned.
- H2O + Hesperetin 7-O-Glucuronide 3-Sulfate -> D-glucuronate + H+ + Hesperetin 3-O-Sulfate in the periplasm. Hesperetin 7-O-Glucuronide 3-Sulfate beta-glucuronidase  extracellular, periplasmatic, no gene assigned.
- H2O + ibuprofen acyl glucuronide -> D-glucuronate + H+ + ibuprofen-S in the periplasm. ibuprofen acyl glucuronide beta-glucuronidase  extracellular, periplasmatic, no gene assigned.
- H2O + Indomethacin Glucuronide -> D-glucuronate + H+ + Indomethacin in the periplasm. Indomethacin Glucuronide beta-glucuronidase  extracellular, periplasmatic, no gene assigned.
- H2O + Indanyl Glucuronide M1 -> D-glucuronate + H+ + Indinavir in the periplasm. Indanyl Glucuronide M1 beta-glucuronidase  extracellular, periplasmatic, no gene assigned.
- H2O + Isosorbide 5-Mononitrate 2-Beta-D-Glucuronide -> D-glucuronate + Isosorbide 5-Mononitrate in the periplasm. Isosorbide 5-Mononitrate 2-Beta-D-Glucuronide beta-glucuronidase  extracellular, periplasmatic, no gene assigned.
- H2O + Ketoprofen Glucuronide -> D-glucuronate + H+ + Ketoprofen (2-(3-Benzoylphenyl)Propionic Acid) in the periplasm. Ketoprofen Glucuronide beta-glucuronidase  extracellular, periplasmatic, no gene assigned.
- H2O + Losartan-N1-glucuronide -> D-glucuronate + H+ + Losartan in the periplasm. Losartan-N1-glucuronide beta-glucuronidase  extracellular, periplasmatic, no gene assigned.
- H2O + Losartan-M4 (glucuronide derivative) -> D-glucuronate + H+ + Losartan-E3174/ losartan-M6 in the periplasm. Losartan-M4 (glucuronide derivative) beta-glucuronidase  extracellular, periplasmatic, no gene assigned.
- H2O + Losartan-N2-glucuronide / Losartan-M7 -> D-glucuronate + H+ + Losartan in the periplasm. Losartan-N2-glucuronide / Losartan-M7 beta-glucuronidase  extracellular, periplasmatic, no gene assigned.
- H2O + Midazolam-Glucuronide -> D-glucuronate + Midazolam in the periplasm. Midazolam-glucuronide beta-glucuronidase  extracellular, periplasmatic, no gene assigned.
- H2O + Midazolam Glucuronide -> D-glucuronate + Midazolam in the periplasm. Midazolam Glucuronide beta-glucuronidase  extracellular, periplasmatic, no gene assigned.
- H2O + Misonidazole Glucuronide -> D-glucuronate + Misonidazole in the periplasm. Misonidazole Glucuronide beta-glucuronidase  extracellular, periplasmatic, no gene assigned.
- H2O + Morphine 3-Glucuronide -> D-glucuronate + H+ + Morphine in the periplasm. Morphine 3-Glucuronide beta-glucuronidase  extracellular, periplasmatic, no gene assigned.
- H2O + Morphine 6-Glucuronide -> D-glucuronate + H+ + Morphine in the periplasm. Morphine 6-Glucuronide beta-glucuronidase  extracellular, periplasmatic, no gene assigned.
- H2O + Metronidazole Beta-D-Glucuronide -> D-glucuronate + Metronidazole in the periplasm. Metronidazole Beta-D-Glucuronide beta-glucuronidase  extracellular, periplasmatic, no gene assigned.
- H2O + Nisoldipine (M5) Glucuronide -> D-glucuronate + H+ + Nisoldipine (M5) in the periplasm. Nisoldipine (M5) Glucuronide beta-glucuronidase  extracellular, periplasmatic, no gene assigned.
- H2O + H+ + Norverapamil Glucuronide -> D-glucuronate + Norverapamil in the periplasm. Norverapamil Glucuronide beta-glucuronidase  extracellular, periplasmatic, no gene assigned.
- 3 H+ + 3 NADPH + Nitrazepam, Benzalin, Neozepam <-> 7-Amino Nitrozepam + 2 H2O + 3 NADP+ in the cytoplasm. Nitrazepam Microbiota nitroreduction, encoded by 563193.3.2723.peg or 563193.3.4335.peg or 563193.3.513.peg.
- N-Hydroxylated Phenacetin Glucuronide + H2O -> N-Hydroxylated Phenacetin + D-glucuronate in the periplasm. N-Hydroxylated Phenacetin Glucuronide beta-glucuronidase  extracellular, periplasmatic, no gene assigned.
- H2O + O-Desmethylepigalantamine Glucuronide -> D-glucuronate + O-Desmethylepigalantamine in the periplasm. O-Desmethylepigalantamine Glucuronide beta-glucuronidase  extracellular, periplasmatic, no gene assigned.
- H2O + O-Desmethylgalantamine Glucuronide -> D-glucuronate + O-Desmethylgalantamine in the periplasm. O-Desmethylgalantamine Glucuronide beta-glucuronidase  extracellular, periplasmatic, no gene assigned.
- H2O + Etravarine Monohydroxylated Glucuronide (M7) -> D-glucuronate + H+ + Etravarine Monohydroxylated (M1, M2, M3) in the periplasm. Etravarine Monohydroxylated Glucuronide (M7) beta-glucuronidase  extracellular, periplasmatic, no gene assigned.
- H2O + Phenobarbital O-Glucuronide -> D-glucuronate + P-Hydroxyphenobarbital in the periplasm. Phenobarbital O-Glucuronide beta-glucuronidase  extracellular, periplasmatic, no gene assigned.
- H2O + 3-(3-Hydroxyphenyl)Propionate Glucuronide -> D-glucuronate + p-hydroxyphenylpropionic acid in the periplasm. 3-(3-hydroxyphenyl)propionate glucuronide beta-glucuronidase  extracellular, periplasmatic, no gene assigned.
- H2O + Phenacetin Glucuronide -> N-Hydroxylated Phenacetin + D-glucuronate in the periplasm. Phenacetin Glucuronide beta-glucuronidase  extracellular, periplasmatic, no gene assigned.
- H2O + Probenecid Acyl Beta-D-Glucuronide -> D-glucuronate + H+ + Probenecid in the periplasm. Probenecid Acyl Beta-D-Glucuronide beta-glucuronidase  extracellular, periplasmatic, no gene assigned.
- H2O + Prontosil Glucuronide -> D-glucuronate + Prontosil in the periplasm. Prontosil Glucuronide beta-glucuronidase  extracellular, periplasmatic, no gene assigned.
- H2O + Propranolol Glucuronide -> D-glucuronate + Propranolol in the periplasm. Propranolol Glucuronide beta-glucuronidase  extracellular, periplasmatic, no gene assigned.
- H2O + Paroxetine Mii Glucuronide -> D-glucuronate + H+ + Paroxetine Mii in the periplasm. Paroxetine Mii Glucuronide beta-glucuronidase  extracellular, periplasmatic, no gene assigned.
- H2O + Paroxetine Mi Glucuronide -> D-glucuronate + H+ + Paroxetine Mi in the periplasm. Paroxetine Mi Glucuronide beta-glucuronidase  extracellular, periplasmatic, no gene assigned.
- 2 H2O + pitavastatin-glucuronide -> 2 D-glucuronate + 2 H+ + pitavastatin in the periplasm. pitavastatin-glucuronide beta-glucuronidase  extracellular, periplasmatic, no gene assigned.
- H2O + pravastatin glucuronide -> D-glucuronate + pravastatin in the periplasm. pravastatin glucuronide beta-glucuronidase  extracellular, periplasmatic, no gene assigned.
- 2 Brivudine + O2 + 2 phosphate -> 2 (E)-5-(2-Bromovinyl)Uracil + 2 alpha-D-Ribose 1-phosphate in the cytoplasm. Pyrimidine-Nucleoside Phosphorylase (Brivudine), encoded by 563193.3.3045_17.peg.
- phosphate + Sorivudine -> (E)-5-(2-Bromovinyl)Uracil + alpha-D-Ribose 1-phosphate in the cytoplasm. Pyrimidine-Nucleoside Phosphorylase (Sorivudine), encoded by 563193.3.3045_17.peg.
- H2O + Lactam N-Glucuronide Of R406 -> D-glucuronate + H+ + R406 in the periplasm. Lactam N-Glucuronide Of R406 beta-glucuronidase  extracellular, periplasmatic, no gene assigned.
- H2O + Glucuronide R529 -> D-glucuronate + H+ + R529 in the periplasm. Glucuronide R529 beta-glucuronidase  extracellular, periplasmatic, no gene assigned.
- H2O + regorafenib-N-β-glucuronide -> D-glucuronate + H+ + Regorafenib in the periplasm. Regorafenib-glucuronide beta-glucuronidase  extracellular, periplasmatic, no gene assigned.
- H2O + Repaglinide Acyl-Beta-D-Glucuronide -> D-glucuronate + H+ + Repaglinide in the periplasm. Repaglinide Acyl-Beta-D-Glucuronide beta-glucuronidase  extracellular, periplasmatic, no gene assigned.
- H2O + SKF 104557 Carbamyl Glucuronide -> CO2 + D-glucuronate + H+ + SKF 104557 (N-Despropyl Ropinirole) in the periplasm. SKF 104557 Carbamyl Glucuronide beta-glucuronidase  extracellular, periplasmatic, no gene assigned.
- H2O + SKF 96990 Glucuronide -> D-glucuronate + SKF 96990 in the periplasm. SKF 96990 Glucuronide beta-glucuronidase  extracellular, periplasmatic, no gene assigned.
- H2O + SKF 89124 Glucuronide -> D-glucuronate + Hydroxy Ropinirole in the periplasm. SKF 89124 Glucuronide beta-glucuronidase  extracellular, periplasmatic, no gene assigned.
- 2 H2O + rosuvastatin-glucuronide -> 2 D-glucuronate + 2 H+ + rosuvastatin in the periplasm. rosuvastatin-glucuronide beta-glucuronidase  extracellular, periplasmatic, no gene assigned.
- H2O + SCH 488128 -> Ezetimibe + D-glucuronate in the periplasm. SCH 488128 beta-glucuronidase  extracellular, periplasmatic, no gene assigned.
- H2O + SCH 57871 Glucuronide -> D-glucuronate + SCH 57871 in the periplasm. SCH 57871 Glucuronide beta-glucuronidase  extracellular, periplasmatic, no gene assigned.
- H2O + Nw 1689 Acyl Glucuronide -> D-glucuronate + H+ + Nw 1689 (N-Dealkylated Safinamide) in the periplasm. Nw 1689 Acyl Glucuronide beta-glucuronidase  extracellular, periplasmatic, no gene assigned.
- H2O + Sulfathiazole Glucuronide -> D-glucuronate + Sulfathiazole in the periplasm. Sulfathiazole Glucuronide beta-glucuronidase  extracellular, periplasmatic, no gene assigned.
- H2O + simvastatin-acyl-glucuronide -> D-glucuronate + H+ + simvastatin dihydroxy acid form in the periplasm. simvastatin-acyl-glucuronide beta-glucuronidase  extracellular, periplasmatic, no gene assigned.
- H2O + 2-Sulfamoylacetylphenol Glucuronide -> D-glucuronate + H+ + 2-Sulfamoylacetylphenol in the periplasm. 2-Sulfamoylacetylphenol Glucuronide beta-glucuronidase  extracellular, periplasmatic, no gene assigned.
- H2O + SN38 glucuronide -> D-glucuronate + H+ + SN-38 in the periplasm. SN38 glucuronide beta-glucuronidase  extracellular, periplasmatic, no gene assigned.
- H2O + Sulfinpyrazone Glucuronide -> D-glucuronate + Sulfinpyrazone in the periplasm. Sulfinpyrazone Glucuronide beta-glucuronidase  extracellular, periplasmatic, no gene assigned.
- H2O + Sulfinpyrazone Sulfone Glucuronide -> D-glucuronate + Sulfinpyrazone Sulfone in the periplasm. Sulfinpyrazone Sulfone Glucuronide beta-glucuronidase  extracellular, periplasmatic, no gene assigned.
- H2O + Sitagliptin M3 (Ether Glucuronide Conjugate Of A Hydroxylated Derivative) -> D-glucuronate + Sitagliptin in the periplasm. Sitagliptin M3 (Ether Glucuronide Conjugate Of A Hydroxylated Derivative) beta-glucuronidase  extracellular, periplasmatic, no gene assigned.
- H2O + H+ + Sitagliptin M4 (N-Carbomyl Glucuronide Conjugate) -> CO2 + D-glucuronate + Sitagliptin in the periplasm. Sitagliptin M4 (N-Carbomyl Glucuronide Conjugate) beta-glucuronidase  extracellular, periplasmatic, no gene assigned.
- S-4-Hydroxywarfarin Glucuronate + H2O -> S-4-Hydroxywarfarin + D-glucuronate + 2 H+ in the periplasm. S-4-Hydroxywarfarin Glucuronate beta-glucuronidase  extracellular, periplasmatic, no gene assigned.
- S-6-Hydroxywarfarin Glucuronate + H2O -> S-6-Hydroxywarfarin + D-glucuronate + 2 H+ in the periplasm. S-6-Hydroxywarfarin Glucuronate beta-glucuronidase  extracellular, periplasmatic, no gene assigned.
- H2O + N-(2-Methyl-3-Chlorophenyl)-Anthranilic Acid -> D-glucuronate + H+ + Tolfenamic Acid in the periplasm. N-(2-Methyl-3-Chlorophenyl)-Anthranilic Acid beta-glucuronidase  extracellular, periplasmatic, no gene assigned.
- H2O + Troglitazone Glucuronide -> D-glucuronate + Troglitazone in the periplasm. Troglitazone Glucuronide beta-glucuronidase  extracellular, periplasmatic, no gene assigned.
- H2O + N-(2-Hydroxymethyl-3-Chlorophenyl)-Anthranilic Acid -> D-glucuronate + H+ + Tolfenamic Acid 2 in the periplasm. N-(2-Hydroxymethyl-3-Chlorophenyl)-Anthranilic Acid beta-glucuronidase  extracellular, periplasmatic, no gene assigned.
- H2O + N-(2-Hydroxymethyl-3-Chloro-4-Hydroxyphenyl)-Anthranilic Acid -> D-glucuronate + H+ + Tolfenamic Acid 2A in the periplasm. N-(2-Hydroxymethyl-3-Chloro-4-Hydroxyphenyl)-Anthranilic Acid beta-glucuronidase  extracellular, periplasmatic, no gene assigned.
- H2O + N-(2-Formyl-3-Chlorophenyl) Anthranilic Acid -> D-glucuronate + H+ + Tolfenamic Acid 3 in the periplasm. N-(2-Formyl-3-Chlorophenyl) Anthranilic Acid beta-glucuronidase  extracellular, periplasmatic, no gene assigned.
- H2O + Tolfenamic Acid M4A -> D-glucuronate + H+ + Tolfenamic Acid 1A in the periplasm. Tolfenamic Acid M4A beta-glucuronidase  extracellular, periplasmatic, no gene assigned.
- H2O + N-(2-Methyl-3- Chloro-4-Hydroxyphenyl)-Anthranilic Acid -> D-glucuronate + H+ + Tolfenamic Acid 1A in the periplasm. N-(2-Methyl-3- Chloro-4-Hydroxyphenyl)-Anthranilic Acid beta-glucuronidase  extracellular, periplasmatic, no gene assigned.
- H2O + Tolfenamic Acid M5A -> D-glucuronate + Tolfenamic Acid 1B in the periplasm. Tolfenamic Acid M5A beta-glucuronidase  extracellular, periplasmatic, no gene assigned.
- H2O + Tolfenamic Acid M5B -> D-glucuronate + N-(2-Methyl-3-Chloro-5-Hydroxyphenyl)-Anthranilic Acid in the periplasm. Tolfenamic Acid M5B beta-glucuronidase  extracellular, periplasmatic, no gene assigned.
- H2O + N-(2-Methyl-3-Chloro-5-Hydroxyphenyl)-Anthranilic Acid -> D-glucuronate + H+ + Tolfenamic Acid 1B in the periplasm. N-(2-Methyl-3-Chloro-5-Hydroxyphenyl)-Anthranilic Acid beta-glucuronidase  extracellular, periplasmatic, no gene assigned.
- H2O + N-(2-Carboxy-3-Chlorophenyl)-Anthranilic Acid -> D-glucuronate + H+ + Tolfenamic Acid 4 in the periplasm. N-(2-Carboxy-3-Chlorophenyl)-Anthranilic Acid beta-glucuronidase  extracellular, periplasmatic, no gene assigned.
- H2O + N-(2-Methyl-3-Chloro-4-Metoxyphenyl)-Anthranilic Acid -> D-glucuronate + H+ + Tolfenamic Acid 1X in the periplasm. N-(2-Methyl-3-Chloro-4-Metoxyphenyl)-Anthranilic Acid beta-glucuronidase  extracellular, periplasmatic, no gene assigned.
- H2O + Telmisartan Glucuronide -> D-glucuronate + H+ + Telmisartan in the periplasm. Telmisartan Glucuronide beta-glucuronidase  extracellular, periplasmatic, no gene assigned.
- H2O + Tolcapone N-Acetyl Amino Glucuronide -> D-glucuronate + Tolcapone N-Acetyl Amino Metabolite in the periplasm. Tolcapone N-Acetyl Amino Glucuronide beta-glucuronidase  extracellular, periplasmatic, no gene assigned.
- H2O + Tolcapone Amine Glucuronide -> D-glucuronate + Tolcapone Amine Derivative in the periplasm. Tolcapone Amine Glucuronide beta-glucuronidase  extracellular, periplasmatic, no gene assigned.
- H2O + Tolcapone 3-Beta-D-Glucuronide -> D-glucuronate + Tolcapone in the periplasm. Tolcapone 3-Beta-D-Glucuronide beta-glucuronidase  extracellular, periplasmatic, no gene assigned.
- H2O + Tempol 1-O-Glucuronide And 4-O-Glucoside -> D-glucuronate + H+ + Tempol 4-O-Glucoside in the periplasm. Tempol 1-O-Glucuronide And 4-O-Glucoside beta-glucuronidase  extracellular, periplasmatic, no gene assigned.
- H2O + Tempol 4-O-Glucuronide -> D-glucuronate + H+ + Tempol Hydroxylamine in the periplasm. Tempol 4-O-Glucuronide beta-glucuronidase  extracellular, periplasmatic, no gene assigned.
- H2O + thiomethyl-sulphoxide-acetaminophen-glucuronide -> D-glucuronate + thiomethyl-sulphoxide-conjugate-acetaminophen in the periplasm. thiomethyl-sulphoxide-acetaminophen-glucuronide beta-glucuronidase  extracellular, periplasmatic, no gene assigned.
- 2 S-Adenosyl-L-homocysteine [cytoplasm] + Eltrombopag M3 (Glucuronide Conjugate) [periplasm] + 4 H+ [cytoplasm] + 2 NADH [cytoplasm] -> 2 S-Adenosyl-L-methionine [cytoplasm] + D-glucuronate [periplasm] + 2 NAD+ [cytoplasm] + Sb-611855 (Intermediate Of M3) [periplasm]. Eltrombopag M3 (Glucuronide Conjugate) beta-glucuronidase  extracellular, periplasmatic, no gene assigned.
- S-Adenosyl-L-methionine [cytoplasm] + glucuronide-conjugate of 3-methoxy-acetaminophen [periplasm] + H2O [periplasm] -> 3-methoxy-acetaminophen [periplasm] + S-Adenosyl-L-homocysteine [cytoplasm] + D-glucuronate [periplasm] + H+ [periplasm]. glucuronide-conjugate of 3-methoxy-acetaminophen beta-glucuronidase  extracellular, periplasmatic, no gene assigned.